Genes controlling nephrogenesis
Pan troglodytes pathway, WikiPathways WP4823
This pathway was inferred from Homo sapiens pathway WP4823.gpml (WP4823_r141762) with a 100.0% conversion rate.
Classified as: CAKUT; signaling pathway

Kidneys develop from intermediate mesoderm under the timed or sequential control of a growing number of genes. These genes have been identified at various stages of glomerulotubular development in the mammalian kidney. The genes listed have been tested in various genetically modified mice, and their location corresponds to the classical stages of kidney development postulated by Saxen in 1987.

Steps of the pathway (the order is not curated; it follows the arrows of the diagram):
1. SHH stimulates GLI3

Also drawn, without a connecting line: CTNNB1; ETV4; PAX2; LHX1; PDGFB; PDGFRB; EYA1; CXCR4; CXCL12; SIX1; NOTCH2; ITGA8; ITGB1; NPHS1; FGFR2; NCK1; NCK2; HOXA11; HOXD11; CD36; FOXC1; CD2AP; FOXD1; SLIT2; ROBO2; KIRREL1; WT1; TCF21; WNT4; NPHS2; MAFB; FOXC2; ILK; EMX2; LAMB2; HNF1B; LMX1B; FGF8; MAGI2; ITGA3; VEGFA; KDR

Gene products (46): MAGI2, ILK, ETV4, SHH, GLI3, MAFB, LHX1, CTNNB1, HNF1B, EYA1, ITGB1, ITGA3, LMX1B, GDNF, CXCR4, SIX1, FOXD1, PDGFB, HOXA11, CXCL12, VEGFA, KIRREL1, LAMB2, KDR, WT1, FOXC2, NCK1, ITGA8, NPHS2, NPHS1, FGF8, RET, CD2AP, WNT4, ROBO2, NCK2, FOXC1, NOTCH2, TCF21, PDGFRB, PAX2, CD36, SLIT2, EMX2, FGFR2, HOXD11

Diagram labels: regulation; Ureteric bud induction; Pretubular aggregation; S-shape; Comma-shape; Capillary loop; Mature glomerulus; Nephrogenesis
Notes on components:
- LHX1: formerly known as LIM-1, LIM1, LIM homeobox 1
Literature for components:
- HNF1B: PMID 20378641
- EYA1: PMID 9361030
References:
- Abdelhak S et al. (1997) Clustering of mutations responsible for branchio-oto-renal (BOR) syndrome in the eyes absent homologous region (eyaHR) of EYA1. Hum Mol Genet. PMID 9361030
- Jameson J et al. (2018) Cellular and Molecular Biology of the Kidney. In: Jameson J, Fauci AS, Kasper DL, Hauser SL, Longo DL, Loscalzo J. eds. Harrison's Principles of Internal Medicine, 20e. McGraw-Hill https://accessmedicine.mhmedical.com/content.aspx?bookid=2129§ionid=181950772. ISBN 978-1259644030
- Heidet L et al. (2010) Spectrum of HNF1B mutations in a large cohort of patients who harbor renal diseases. Clin J Am Soc Nephrol. PMID 20378641